Organism: Sharpea azabuensis. Proteins placed by automatic annotation (unreviewed entries).

Member: phosphatidylglycerol--prolipoprotein diacylglyceryl transferase (EC 2.5.1.145). Genes: lgt (SAMN04487834_10558, A0A1H6VX90)
  L-cysteinyl-[prolipoprotein] + a 1,2-diacyl-sn-glycero-3-phospho-(1'-sn-glycerol) = an S-1,2-diacyl-sn-glyceryl-L-cysteinyl-[prolipoprotein] + sn-glycerol 1-phosphate + H(+) [RHEA:56712]

Pathway: lipoprotein biosynthesis (diacylglyceryl transfer) (protein modification) in Sharpea azabuensis.
